Phenylalanine, tyrosine and tryptophan biosynthesis in unclassified Flavonifractor (metagenomic species pangenome msp_0958)
Subsystem of Gut microbiome atlas model msp_0958, a genome-scale metabolic model of unclassified Flavonifractor (metagenomic species pangenome msp_0958). It holds 17 reactions.
The model file names no subsystems; reactions are grouped by the subsystem or pathway that their identifiers have in BiGG, VMH, KEGG or MetaCyc, so a group may be only a fragment of its pathway.

reaction | equation | compartment | EC | gene rule | PMID
L-Serine hydro-lyase (adding indoleglycerol-phosphate) | L-Serine + indol => H2O + L-Tryptophan | cytosol | 4.2.1.20 | - | -
L-Arogenate hydro-lyase (decarboxylating) | H+ + Pretyrosine => H2O + CO2 + L-Phenylalanine | cytosol | 4.2.1.51, 4.2.1.91 | - | -
L-Aspartate:2-oxoglutarate aminotransferase | Oxaloacetate + Pretyrosine <=> L-Aspartate + Prephenate | cytosol | 2.6.1.57, 2.6.1.78 | - | -
Prephenate hydro-lyase (decarboxylating) | H+ + Prephenate => H2O + CO2 + Phenylpyruvate | cytosol | 4.2.1.51, 4.2.1.91 | - | -
Prephenate:NAD+ oxidoreductase(decarboxylating) | NAD + Prephenate => NADH + CO2 + p-hydroxyphenylpyruvate | cytosol | 1.3.1.12, 1.3.1.43, 1.3.1.52 | - | -
L-arogenate:2-oxoglutarate aminotransferase | 2-Oxoglutarate + Pretyrosine <=> L-Glutamate + Prephenate | cytosol | 2.6.1.79 | - | -
Phosphoenolpyruvate:D-erythrose-4-phosphate | H2O + Phosphoenolpyruvate + D-Erythrose4-phosphate => Phosphate + H+ + DAHP | cytosol | 2.5.1.54, 4.1.2.15 | - | -
2-Dehydro-3-deoxy-D-arabino-heptonate 7-phosphate phosphate-lyase | DAHP => Phosphate + H+ + 5-Dehydroquinate | cytosol | 4.2.3.4, 4.6.1.3 | - | -
3-Dehydroquinate hydro-lyase | 5-Dehydroquinate => H2O + 3-Dehydroshikimate | cytosol | 4.2.1.10 | - | -
Shikimate:NADP+ 5-oxidoreductase | NADP + Shikimate <=> NADPH + H+ + 3-Dehydroshikimate | cytosol | 1.1.1.25, 1.1.1.282 | - | -
(1S,2R)-1-C-(indol-3-yl)glycerol 3-phosphate | Glyceraldehyde3-phosphate + indol => Indoleglycerol phosphate | cytosol | 4.1.2.8, 4.2.1.20 | - | -
ATP:shikimate 3-phosphotransferase | ATP + Shikimate => ADP + 3-phosphoshikimate | cytosol | 2.7.1.71 | - | -
Phosphoenolpyruvate:3-phosphoshikimate | Phosphoenolpyruvate + 3-phosphoshikimate <=> Phosphate + H+ + 5-O--1-Carboxyvinyl-3-phosphoshikimate | cytosol | 2.5.1.19 | - | -
5-O-(1-Carboxyvinyl)-3-phosphoshikimate phosphate-lyase | 5-O--1-Carboxyvinyl-3-phosphoshikimate => Phosphate + H+ + Chorismate | cytosol | 4.2.3.5 | - | -
Chorismate pyruvate-lyase (amino-accepting) | NH3 + Chorismate => H2O + Pyruvate + H+ + Anthranilate | cytosol | 4.1.3.27 | - | -
Chorismate pyruvate-lyase (amino-accepting) | L-Glutamine + Chorismate => Pyruvate + L-Glutamate + H+ + Anthranilate | cytosol | 4.1.3.27 | - | -
Chorismate pyruvatemutase | Chorismate => Prephenate | cytosol | 5.4.99.5 | - | -